Propanoyl-CoA degradation in Mycobacterium uberis

Class: Metabolic intermediate metabolism. Proteins placed by automatic annotation (unreviewed entries).

Sub-pathway: succinyl-CoA from propanoyl-CoA
Step 3 of 3: methylmalonyl-CoA mutase (EC 5.4.99.2). Genes: mutA (MUBE_01320, A0A3E1HLF2)
  (R)-methylmalonyl-CoA = succinyl-CoA [RHEA:22888]
